Coenzyme metabolism > coenzyme A biosynthesis
Lolium perenne, MapMan bin assignment (PLAZA 5.0)

Identifier: 7.4
Parent bin: Coenzyme metabolism
Child terms with annotated genes: Coenzyme metabolism > coenzyme A biosynthesis > pantothenate biosynthesis (2); Coenzyme metabolism > coenzyme A biosynthesis > pantothenate kinase (2); Coenzyme metabolism > coenzyme A biosynthesis > phosphopantothenoylcysteine synthetase (2); Coenzyme metabolism > coenzyme A biosynthesis > phosphopantothenoylcysteine decarboxylase (4); Coenzyme metabolism > coenzyme A biosynthesis > phosphopantetheine adenylyl transferase (2); Coenzyme metabolism > coenzyme A biosynthesis > dephospho-coenzyme A kinase (3)

Coenzyme metabolism > coenzyme A biosynthesis > pantothenate biosynthesis (2):
- V3.Lp_chr3_0G6556
- V3.Lp_chr1_0G16262

Coenzyme metabolism > coenzyme A biosynthesis > pantothenate kinase (2):
V3.Lp_chr7_0.1G1864, V3.Lp_chr5_0G17342

Coenzyme metabolism > coenzyme A biosynthesis > phosphopantothenoylcysteine synthetase (2):
- V3.Lp_chr7_0.1G6994
- V3.Lp_chr4_0G20356

Coenzyme metabolism > coenzyme A biosynthesis > phosphopantothenoylcysteine decarboxylase (4):
- V3.Lp_chr7_0.1G1776
- V3.Lp_chr3_0G8158
- V3.Lp_chr3_0G8166
- V3.Lp_chr4_0G14508

Coenzyme metabolism > coenzyme A biosynthesis > phosphopantetheine adenylyl transferase (2):
V3.Lp_chr2_0G10978, V3.Lp_chr6_0G1286

Coenzyme metabolism > coenzyme A biosynthesis > dephospho-coenzyme A kinase (3):
- V3.Lp_chr3_0G6272
- V3.Lp_chr4_0G20192
- V3.Lp_chr3_0G6280
